Glycosylphosphatidylinositol-anchor biosynthesis in Pseudoclavibacter helvolus

Class: Glycolipid biosynthesis. Proteins placed by automatic annotation (unreviewed entries).

Other members. Genes: FHX72_001182 (A0A7W4UM87)
